A KEGG organism pathway
Organism: Rubrivivax benzoatilyticus (Prokaryotes > Bacteria > Betaproteobacteria > Rubrivivax)
The steps and any description are KEGG's general ones. This genome's genes are matched to them by orthology.

## Reaction sequence 1 (genes listed for only part of it)
(1) Propanoyl-CoA => (S)-Methylmalonyl-CoA. ATP + Propanoyl-CoA + HCO3- <=> ADP + Orthophosphate + (S)-Methylmalonyl-CoA (R01859, EC 6.4.1.3). Catalysed by propionyl-CoA carboxylase alpha subunit: RBXJA2T_03391; propionyl-CoA carboxylase beta subunit: RBXJA2T_09859.
(2) (S)-Methylmalonyl-CoA <=> (R)-Methylmalonyl-CoA. Reaction R02765. No gene is listed for this step.
(3) (R)-Methylmalonyl-CoA <=> Succinyl-CoA (R00833, EC 5.4.99.2). Catalysed by methylmalonyl-CoA mutase: RBXJA2T_09869.

## Further reactions
* Propanoyl-CoA <=> Propenoyl-CoA. Electron-transferring flavoprotein + Propanoyl-CoA <=> Reduced electron-transferring flavoprotein + Propenoyl-CoA (R04432, EC 1.3.8.1). Catalysed by butyryl-CoA dehydrogenase: RBXJA2T_05028.
* Propenoyl-CoA <=> 3-Hydroxypropionyl-CoA. 3-Hydroxypropionyl-CoA <=> Propenoyl-CoA + H2O (R03045, EC 4.2.1.17). Catalysed by enoyl-CoA hydratase: RBXJA2T_06725.
* 3-Oxopropanoate => Acetyl-CoA. 3-Oxopropanoate + CoA + NAD+ <=> Acetyl-CoA + CO2 + NADH + H+ (R00705, EC 1.2.1.18, 1.2.1.27). Catalysed by malonate-semialdehyde dehydrogenase (acetylating) / methylmalonate-semialdehyde dehydrogenase: RBXJA2T_05303.
* 3-Oxopropanoate => Acetyl-CoA. 3-Oxopropanoate + CoA + NADP+ <=> Acetyl-CoA + CO2 + NADPH + H+ (R00706, EC 1.2.1.18). Catalysed by malonate-semialdehyde dehydrogenase (acetylating) / methylmalonate-semialdehyde dehydrogenase: RBXJA2T_05303.
* (Z)-But-2-ene-1,2,3-tricarboxylate <=> (2S,3R)-3-Hydroxybutane-1,2,3-tricarboxylate. (2S,3R)-3-Hydroxybutane-1,2,3-tricarboxylate <=> (Z)-But-2-ene-1,2,3-tricarboxylate + H2O (R04425, EC 4.2.1.99). Catalysed by aconitate hydratase 2 / 2-methylisocitrate dehydratase: RBXJA2T_09939; aconitate hydratase A / 2-methylisocitrate dehydratase: RBXJA2T_01525.
* (2S,3R)-3-Hydroxybutane-1,2,3-tricarboxylate <=> Succinate. (2S,3R)-3-Hydroxybutane-1,2,3-tricarboxylate <=> Pyruvate + Succinate (R00409, EC 4.1.3.30). Catalysed by isocitrate/methylisocitrate lyase: RBXJA2T_08565.
* Propanoyl-CoA <=> Propionyladenylate. Propionyladenylate + CoA <=> AMP + Propanoyl-CoA (R00926, EC 6.2.1.1, 6.2.1.17). Catalysed by acetyl-CoA synthetase: RBXJA2T_05853, RBXJA2T_05903; propionyl-CoA synthetase: prpE (RBXJA2T_12202).
* Propionyladenylate <=> Propanoate. ATP + Propanoate <=> Diphosphate + Propionyladenylate (R01354, EC 6.2.1.1, 6.2.1.17). Catalysed by acetyl-CoA synthetase: RBXJA2T_05853, RBXJA2T_05903; propionyl-CoA synthetase: prpE.
* Propanoyl-CoA => 2-Oxobutanoate. 2 Oxidized ferredoxin + 2-Oxobutanoate + CoA <=> 2 Reduced ferredoxin + Propanoyl-CoA + CO2 + 2 H+ (R01199, EC 1.2.7.1). Catalysed by pyruvate ferredoxin oxidoreductase alpha subunit: RBXJA2T_19416; pyruvate ferredoxin oxidoreductase beta subunit: RBXJA2T_19421; pyruvate ferredoxin oxidoreductase gamma subunit: RBXJA2T_19411.
* Propanoyl phosphate <=> Propanoyl-CoA. Propanoyl-CoA + Orthophosphate <=> Propanoyl phosphate + CoA (R00921, EC 2.3.1.8). Catalysed by phosphate acetyltransferase: RBXJA2T_01275, RBXJA2T_10581, RBXJA2T_13954, RBXJA2T_18473; phosphate acetyltransferase: RBXJA2T_00390.
* 2-Oxobutanoate <=> Propanoyl-CoA. 2-Oxobutanoate + CoA <=> Propanoyl-CoA + Formate (R06987, EC 2.3.1.54). Catalysed by formate C-acetyltransferase: RBXJA2T_01260.
* Enzyme N6-(dihydrolipoyl)lysine => Enzyme N6-(lipoyl)lysine. Enzyme N6-(dihydrolipoyl)lysine + NAD+ <=> Enzyme N6-(lipoyl)lysine + NADH + H+ (R07618, EC 1.8.1.4). Catalysed by dihydrolipoyl dehydrogenase: RBXJA2T_08013, RBXJA2T_08200.
* Propanoate <=> Propanoyl phosphate. ATP + Propanoate <=> ADP + Propanoyl phosphate (R01353, EC 2.7.2.1). Catalysed by acetate kinase: RBXJA2T_10586, RBXJA2T_13949.
* Propenoyl-CoA => Propanoyl-CoA. Propanoyl-CoA + NADP+ <=> Propenoyl-CoA + NADPH + H+ (R00919, EC 1.3.1.-). Catalysed by acrylyl-CoA reductase (NADPH): RBXJA2T_12207.
* 3-Oxopropanoate <=> beta-Alanine. L-Alanine + 3-Oxopropanoate <=> Pyruvate + beta-Alanine (R00907, EC 2.6.1.18). Catalysed by beta-alanine--pyruvate transaminase: RBXJA2T_08590.
* Acetyl-CoA => Malonyl-CoA. ATP + Acetyl-CoA + HCO3- <=> ADP + Orthophosphate + Malonyl-CoA (R00742, EC 6.4.1.2). Catalysed by acetyl-CoA carboxylase, biotin carboxylase subunit: RBXJA2T_11763; acetyl-CoA carboxylase carboxyl transferase subunit alpha: RBXJA2T_10474; acetyl-CoA carboxylase carboxyl transferase subunit beta: RBXJA2T_00954; acetyl-CoA carboxylase biotin carboxyl carrier protein: RBXJA2T_11768.
* (S)-Methylmalonate semialdehyde => Propanoyl-CoA. (S)-Methylmalonate semialdehyde + CoA + NAD+ <=> Propanoyl-CoA + CO2 + NADH + H+ (R00935, EC 1.2.1.27). Catalysed by malonate-semialdehyde dehydrogenase (acetylating) / methylmalonate-semialdehyde dehydrogenase: RBXJA2T_05303.
* Succinate <=> Succinyl-CoA. ATP + Succinate + CoA <=> ADP + Orthophosphate + Succinyl-CoA (R00405, EC 6.2.1.5). Catalysed by succinyl-CoA synthetase alpha subunit: RBXJA2T_09884, RBXJA2T_13514; succinyl-CoA synthetase beta subunit: sucC (RBXJA2T_09879), sucC (RBXJA2T_13519).
* 2-Hydroxybutanoic acid <=> 2-Oxobutanoate. 2-Hydroxybutanoic acid + NAD+ <=> 2-Oxobutanoate + NADH + H+ (R01000, EC 1.1.1.27). Catalysed by L-lactate dehydrogenase: RBXJA2T_07200, RBXJA2T_08560.

## Compounds on the reference map, across all species
Acetyl-CoA; Succinate; Thiamin diphosphate; Malonyl-CoA; Succinyl-CoA; beta-Alanine; Propanoyl-CoA; 2-Oxobutanoate; Glycerone phosphate; Propanoate; (S)-Lactate; 3-Oxopropanoate; (S)-Lactaldehyde; Propanal; Acrylic acid; Methylglyoxal; Propane-1,2-diol; (S)-Methylmalonyl-CoA; Propynoate; Lactoyl-CoA; Propenoyl-CoA; 3-Hydroxypropanoate; (R)-Methylmalonyl-CoA; Methylmalonate; 2-Methylcitrate; beta-Alanyl-CoA; Propanoyl phosphate; (Z)-But-2-ene-1,2,3-tricarboxylate; (2S,3R)-3-Hydroxybutane-1,2,3-tricarboxylate; Hydroxyacetone; 3-Hydroxypropionyl-CoA; Propane-1-ol; Propionyladenylate; 2-Hydroxybutanoic acid; 3-Oxopropionyl-CoA; (S)-Methylmalonate semialdehyde; Enzyme N6-(lipoyl)lysine; Enzyme N6-(dihydrolipoyl)lysine; 2-(alpha-Hydroxypropyl)thiamine diphosphate; Enzyme N6-(S-propyldihydrolipoyl)lysine; 2-Methyl-trans-aconitate

Name of this pathway: Propanoate metabolism - Rubrivivax benzoatilyticus
KEGG pathway rbn00640
Class: Metabolism > Carbohydrate metabolism

## Related pathways
* Glycolysis / Gluconeogenesis; Citrate cycle (TCA cycle); Glycine, serine and threonine metabolism; Cysteine and methionine metabolism; Valine, leucine and isoleucine degradation; beta-Alanine metabolism; Pyruvate metabolism; C5-Branched dibasic acid metabolism; Pantothenate and CoA biosynthesis
